Propanoate degradation in Cupriavidus necator H16

Class: Organic acid metabolism. Proteins placed by automatic annotation (unreviewed entries).

Member: aconitate hydratase (EC 4.2.1.3); 2-methylcitrate dehydratase (EC 4.2.1.79). Genes: prpD1 (H16_A1909, Q0KAG1)
  citrate = D-threo-isocitrate [RHEA:10336]
  (2S,3S)-2-methylcitrate = 2-methyl-cis-aconitate + H2O [RHEA:17725]
Member: aconitate hydratase (EC 4.2.1.3); 2-methylisocitrate dehydratase (EC 4.2.1.99). Genes: acnB (H16_B0568, Q0K3Q9)
  citrate = D-threo-isocitrate [RHEA:10336]
  (2S,3R)-3-hydroxybutane-1,2,3-tricarboxylate = 2-methyl-cis-aconitate + H2O [RHEA:17941]
Member: methylisocitrate lyase (EC 4.1.3.30). Genes: prpB (H16_A1905, Q0KAG5)
  (2S,3R)-3-hydroxybutane-1,2,3-tricarboxylate = pyruvate + succinate [RHEA:16809]
